Organism: Oryza sativa ssp. indica
Source: MapMan bin assignment (PLAZA 5.0)

Genes assigned to this bin (1):
- OsR498G0408025600.01

MapMan bin: Cellular respiration > oxidative phosphorylation > NADH dehydrogenase complex > non-core modules > alpha subcomplex > component NDUFA2
Identifier: 2.4.1.4.1.2
Parent bin: Cellular respiration > oxidative phosphorylation > NADH dehydrogenase complex > non-core modules > alpha subcomplex
